Pathway: Cationic antimicrobial peptide (CAMP) resistance - Chromobacterium subtsugae
KEGG pathway csut01503
Organism: Chromobacterium subtsugae (Prokaryotes > Bacteria > Betaproteobacteria > Chromobacterium)
The steps and any description are KEGG's general ones. This genome's genes are matched to them by orthology.
Only part of this genome's gene assignments is listed here.
Class: Human Diseases > Drug resistance: antimicrobial

## Interactions and regulation (reference wiring, genes placed by orthology)
  Key: -> activation, -| inhibition, => induced expression, =| repressed expression, --- binding, -+- dissociation, ..> indirect effect, -/- lost interaction, ... state change.
  lpxA -> KDO2-lipid A

## Genes
  lpxA (U6115_12470): UDP-N-acetylglucosamine acyltransferase [K00677; EC 2.3.1.129]
  U6115_05145: N-acetylmuramoyl-L-alanine amidase [K01448; EC 3.5.1.28]
